Organism: Phyllostachys edulis

Inferred computationally, by protein orthology, from the curated rice pathway; names of forms and residue numbers follow that pathway's proteins.

Steps:

Reaction 1: homogalacturonan + UDP-xyl => xylogalacturonan + UDP
Reaction: homogalacturonan + UDP-Xyl -> xylogalacturonan + UDP
Compartment: Golgi lumen
Catalyst: PH01001785G0130, UDP-xylosyltransferase activity
Where:
  UDP-Xyl = UDP-alpha-D-xylose(2-)

Participating genes (1): PH01001785G0130

Pathway: Xylogalacturonan biosynthesis
Plant Reactome R-PED-5655010; GO: xylogalacturonan metabolic process (GO:0010398)

Parent pathway: Carbohydrate metabolism